Pathway: Acarbose and validamycin biosynthesis - Syntrophus aciditrophicus
KEGG pathway sat00525
Organism: Syntrophus aciditrophicus (Prokaryotes > Bacteria > Thermodesulfobacteriota > Syntrophus)
Genes are placed on KEGG's reference pathway by orthology. The organism may not use every step.
Class: Metabolism > Biosynthesis of other secondary metabolites

Reactions
  D-Glucose 1-phosphate => dTDP-glucose. dTTP + D-Glucose 1-phosphate <=> Diphosphate + dTDP-glucose (R02328, EC 2.7.7.24). Catalysed by glucose-1-phosphate thymidylyltransferase: SYN_02647.
  dTDP-glucose => dTDP-4-oxo-6-deoxy-D-glucose. dTDP-glucose <=> dTDP-4-oxo-6-deoxy-D-glucose + H2O (R06513, EC 4.2.1.46). Catalysed by dTDP-glucose 4,6-dehydratase: SYN_02866.

Compounds on the reference map, across all species
D-Glucose 1-phosphate; dTDP-glucose; dTDP-4-amino-4,6-dideoxy-D-glucose; Acarbose; dTDP-4-oxo-6-deoxy-D-glucose; Validamycin A; 2-epi-5-epi-Valiolone; 2-epi-5-epi-Valiolone 7-phosphate; 5-epi-Valiolone 7-phosphate; 5-epi-Valiolone; 2-Keto-5-epi-valiolone; Valienone; Valienone 7-phosphate; Salbostatin; Cetoniacytone A; Validoxylamine A; alpha-D-Sedoheptulopyranose 7-phosphate; Acarbose 7IV-phosphate; 5-epi-Valiolol 7-phosphate; 1-epi-Valienol 7-phosphate; 1,7-Diphospho-1-epi-valienol; NDP-1-epi-valienol 7-phosphate; dTDP-acarviose-7-phosphate; 1-epi-Valienol 1-phosphate; NDP-1-epi-valienol; Salbostatin 6'-phosphate; Validamine 7-phosphate; Validone 7-phosphate; Validoxylamine A 7'-phosphate; 2-Amino-5-epi-valiolone; 2-Aminovalienone; Cetoniacytone B; Validamycin B; Valienol 1-phosphate; GDP-valienol; Valienol 7-phosphate

Related pathways
  Pentose phosphate pathway; Amino sugar and nucleotide sugar metabolism
